Menaquinone biosynthesis in Aquimarina spongiae

Class: Quinol/quinone metabolism. Proteins placed by automatic annotation (unreviewed entries).

Sub-pathway: menaquinol from 1,4-dihydroxy-2-naphthoate
Step 1 of 2: 1,4-dihydroxy-2-naphthoate polyprenyltransferase (EC 2.5.1.74). Genes: menA (SAMN04488508_101768, A0A1M6BEA7)
  an all-trans-polyprenyl diphosphate + 1,4-dihydroxy-2-naphthoate + H(+) = a 2-demethylmenaquinol + CO2 + diphosphate [RHEA:26478]
Step 2 of 2: demethylmenaquinone methyltransferase (EC 2.1.1.163). Genes: menG (SAMN04488508_11348, A0A1M6L0Q1)
  a 2-demethylmenaquinol + S-adenosyl-L-methionine = a menaquinol + S-adenosyl-L-homocysteine + H(+) [RHEA:42640]

Not placed at a step:
Member: 2-succinyl-5-enolpyruvyl-6-hydroxy-3-cyclohexene-1-carboxylic-acid synthase (EC 2.2.1.9). Genes: menD (SAMN04488508_101369, A0A1M6AM75)
  isochorismate + 2-oxoglutarate + H(+) = 5-enolpyruvoyl-6-hydroxy-2-succinyl-cyclohex-3-ene-1-carboxylate + CO2 [RHEA:25593]
Member: 1,4-dihydroxy-2-naphthoyl-CoA synthase (EC 4.1.3.36). Genes: menB (SAMN04488508_101374, A0A1M6AMJ7)
  2-succinylbenzoyl-CoA + H(+) = 1,4-dihydroxy-2-naphthoyl-CoA + H2O [RHEA:26562]
